Organism: Marinobacter maroccanus. Proteins placed by automatic annotation (unreviewed entries).

Sub-pathway: succinate from succinyl-CoA (ligase route)
Step 1 of 1: succinate--CoA ligase (ADP-forming) (EC 6.2.1.5); succinate--CoA ligase (GDP-forming) (EC 6.2.1.4). Genes: sucD (KEHDKFFH_03250, A0A2S5ZDJ4), sucC (KEHDKFFH_03255, A0A2S5ZDU4)
  succinate + ATP + CoA = succinyl-CoA + ADP + phosphate [RHEA:17661]
  GTP + succinate + CoA = succinyl-CoA + GDP + phosphate [RHEA:22120]

Sub-pathway: fumarate from succinate (eukaryal route)
Step 1 of 1: succinate dehydrogenase (EC 1.3.5.1). Genes: KEHDKFFH_03280 (A0A2S5ZDJ2)
  a quinone + succinate = fumarate + a quinol [RHEA:40523]

Sub-pathway: (S)-malate from fumarate
Step 1 of 1: fumarate hydratase (EC 4.2.1.2). Genes: aspA (KEHDKFFH_10055, A0A2S5ZA53)
  (S)-malate = fumarate + H2O [RHEA:12460]

Sub-pathway: oxaloacetate from (S)-malate (quinone route)
Step 1 of 1: malate dehydrogenase (quinone) (EC 1.1.5.4). Genes: mqo (KEHDKFFH_10000, A0A2S5ZA93), mqo (KEHDKFFH_02715, A0A2S5ZDJ8)
  (S)-malate + a quinone = a quinol + oxaloacetate [RHEA:46012]

Sub-pathway: isocitrate from oxaloacetate
Step 1 of 2: citrate synthase (unknown stereospecificity) (EC 2.3.3.16); citrate (Si)-synthase (EC 2.3.3.1). Genes: gltA (KEHDKFFH_03295, A0A2S5ZDK6)
  oxaloacetate + acetyl-CoA + H2O = citrate + CoA + H(+) [RHEA:16845]
Step 1 of 2: citrate synthase (unknown stereospecificity) (EC 2.3.3.16); citrate (Si)-synthase (EC 2.3.3.1); 2-methylcitrate synthase (EC 2.3.3.5). Genes: KEHDKFFH_08290 (A0A2S5ZBD0)
  oxaloacetate + acetyl-CoA + H2O = citrate + CoA + H(+) [RHEA:16845]
  propanoyl-CoA + oxaloacetate + H2O = (2S,3S)-2-methylcitrate + CoA + H(+) [RHEA:23780]
Step 2 of 2: aconitate hydratase (EC 4.2.1.3). Genes: acnA (KEHDKFFH_06685, A0A2S5ZC63)
  citrate = D-threo-isocitrate [RHEA:10336]
Step 2 of 2: aconitate hydratase (EC 4.2.1.3); 2-methylisocitrate dehydratase (EC 4.2.1.99). Genes: KEHDKFFH_16160 (A0A2S5Z7F0)
  citrate = D-threo-isocitrate [RHEA:10336]
  (2S,3R)-3-hydroxybutane-1,2,3-tricarboxylate = 2-methyl-cis-aconitate + H2O [RHEA:17941]

Not placed at a step:
Other members. Genes: sdhD (KEHDKFFH_03285, A0A2S5ZE42)

Pathway: tricarboxylic acid cycle (carbohydrate metabolism) in Marinobacter maroccanus.
